Organism: Nocardioides ginsengisegetis. Proteins placed by automatic annotation (unreviewed entries).

Sub-pathway: GDP-L-fucose from GDP-alpha-D-mannose
Step 2 of 2: GDP-L-fucose synthase (EC 1.1.1.271). Genes: fcl (FB382_000133, A0A7W3IWA1)
  GDP-beta-L-fucose + NADP(+) = GDP-4-dehydro-alpha-D-rhamnose + NADPH + H(+) [RHEA:18885]

Pathway: GDP-L-fucose biosynthesis via de novo pathway (nucleotide-sugar biosynthesis) in Nocardioides ginsengisegetis.
